Organism: Thermanaerovibrio velox DSM 12556. Proteins placed by automatic annotation (unreviewed entries).

Sub-pathway: D-glyceraldehyde 3-phosphate and glycerone phosphate from D-glucose
Step 2 of 4: glucose-6-phosphate isomerase (EC 5.3.1.9). Genes: pgi (TheveDRAFT_0661, H0UQZ1)
  alpha-D-glucose 6-phosphate = beta-D-fructose 6-phosphate [RHEA:11816]
Step 3 of 4: diphosphate--fructose-6-phosphate 1-phosphotransferase (EC 2.7.1.90). Genes: pfp (TheveDRAFT_1795, H0URE4)
  beta-D-fructose 6-phosphate + diphosphate = beta-D-fructose 1,6-bisphosphate + phosphate + H(+) [RHEA:13613]
Step 3 of 4: 6-phosphofructokinase (EC 2.7.1.11). Genes: pfkA (TheveDRAFT_0506, H0UQ38)
  beta-D-fructose 6-phosphate + ATP = beta-D-fructose 1,6-bisphosphate + ADP + H(+) [RHEA:16109]

Sub-pathway: D-glyceraldehyde 3-phosphate from glycerone phosphate
Step 1 of 1: triose-phosphate isomerase (EC 5.3.1.1). Genes: tpiA (TheveDRAFT_0883, H0URT0)
  D-glyceraldehyde 3-phosphate = dihydroxyacetone phosphate [RHEA:18585]

Sub-pathway: pyruvate from D-glyceraldehyde 3-phosphate
Step 2 of 5: phosphoglycerate kinase (EC 2.7.2.3). Genes: pgk (TheveDRAFT_0882, H0URS9)
  (2R)-3-phosphoglycerate + ATP = (2R)-3-phospho-glyceroyl phosphate + ADP [RHEA:14801]
Step 3 of 5: phosphoglycerate mutase (2,3-diphosphoglycerate-dependent) (EC 5.4.2.11); phosphoglycerate mutase (2,3-diphosphoglycerate-independent) (EC 5.4.2.12). Genes: gpmA (TheveDRAFT_0321, H0UP78)
  (2R)-2-phosphoglycerate = (2R)-3-phosphoglycerate [RHEA:15901]
Step 4 of 5: phosphopyruvate hydratase (EC 4.2.1.11). Genes: eno (TheveDRAFT_1471, H0UPF8)
  (2R)-2-phosphoglycerate = phosphoenolpyruvate + H2O [RHEA:10164]
Step 5 of 5: pyruvate kinase (EC 2.7.1.40). Genes: TheveDRAFT_0705 (H0URA6)
  pyruvate + ATP = phosphoenolpyruvate + ADP + H(+) [RHEA:18157]

Pathway: glycolysis (carbohydrate degradation) in Thermanaerovibrio velox DSM 12556.
